A KEGG organism pathway
Organism: Acetobacterium malicum subsp. dehalogenans (Prokaryotes > Bacteria > Clostridia > Acetobacterium)
Derived from the reference map by orthology, which does not show that the pathway is active here.
Only part of this genome's gene assignments is listed here.

## Genes
fliG (ACIUZZ_05905): flagellar motor switch protein FliG [K02410]
ACIUZZ_12630: methyl-accepting chemotaxis protein [K03406]

This pathway is Bacterial chemotaxis - Acetobacterium malicum subsp. dehalogenans.
KEGG pathway amaj02030
Class: Cellular Processes > Cell motility
